One subsystem of AGORA2 Bacillus subtilis ERR2221132, a genome-scale metabolic model of Bacillus subtilis ERR2221132, version 2.01: 10 reactions and 14 genes.

- 1-Pyrroline-5-carboxylate + 2 H2O + NAD+ => L-glutamate + H+ + NADH in the cytosol. 1-pyrroline-5-carboxylate dehydrogenase (EC 1.5.1.12), encoded by ERR2221132.contigs.RAST.CDS.2488 or ERR2221132.contigs.RAST.CDS.489.
- ATP + L-glutamate + Ammonium => ADP + L-glutamine + H+ + phosphate in the cytosol. Glutamine Synthetase (EC 6.3.1.2), encoded by ERR2221132.contigs.RAST.CDS.2117.
- L-glutamine + H2O => L-glutamate + Ammonium in the cytosol. glutaminase (EC 1.4.1.13, 1.4.7.1, 3.5.1.2, 3.5.1.38, 4.3.3.6, 6.3.4.2, 6.3.5.2, 6.3.5.4, 6.3.5.5), encoded by ERR2221132.contigs.RAST.CDS.571 or ERR2221132.contigs.RAST.CDS.1838.
- L-glutamate + H+ => 4-Aminobutanoate + CO2 in the cytosol. Glutamate Decarboxylase (EC 4.1.1.15), no gene assigned.
- 4-Aminobutanoate + 2-Oxoglutarate => L-glutamate + Succinic semialdehyde in the cytosol. 4-aminobutyrate transaminase (EC 2.6.1.19), encoded by ERR2221132.contigs.RAST.CDS.3401 or ERR2221132.contigs.RAST.CDS.684.
- L-glutamate + H2O + NAD+ => 2-Oxoglutarate + H+ + NADH + Ammonium in the cytosol. glutamate dehydrogenase (NAD) (EC 1.4.1.4), encoded by ERR2221132.contigs.RAST.CDS.2487 or ERR2221132.contigs.RAST.CDS.2926.
- 2-Oxoglutarate + D-alanine <=> D-Glutamate + Pyruvate in the cytosol. D-alanine transaminase (EC 2.6.1.21), encoded by ERR2221132.contigs.RAST.CDS.1128.
- D-Glutamate <=> L-glutamate in the cytosol. glutamate racemase (EC 5.1.1.3), encoded by ERR2221132.contigs.RAST.CDS.3293 or ERR2221132.contigs.RAST.CDS.3462.
- 2 L-glutamate + NADP+ <=> 2-Oxoglutarate + L-glutamine + H+ + NADPH in the cytosol. L-Glutamate:NADP+ oxidoreductase (transaminating) (EC 1.4.1.13), encoded by ERR2221132.contigs.RAST.CDS.303 and ERR2221132.contigs.RAST.CDS.302.
- L-Glutamate 5-semialdehyde + H2O + NAD+ => L-glutamate + 2 H+ + NADH in the cytosol. 1-pyrroline-5-carboxylate dehydrogenase (EC 1.5.1.12), encoded by ERR2221132.contigs.RAST.CDS.2488 or ERR2221132.contigs.RAST.CDS.489.

Genes: ERR2221132.contigs.RAST.CDS.3401, ERR2221132.contigs.RAST.CDS.684, ERR2221132.contigs.RAST.CDS.1128, ERR2221132.contigs.RAST.CDS.2117, ERR2221132.contigs.RAST.CDS.2487, ERR2221132.contigs.RAST.CDS.2926, ERR2221132.contigs.RAST.CDS.571, ERR2221132.contigs.RAST.CDS.1838, ERR2221132.contigs.RAST.CDS.303, ERR2221132.contigs.RAST.CDS.302, ERR2221132.contigs.RAST.CDS.3293, ERR2221132.contigs.RAST.CDS.3462, ERR2221132.contigs.RAST.CDS.2488, ERR2221132.contigs.RAST.CDS.489

Subsystem: Glutamate metabolism